# Phosphonate and phosphinate metabolism - Cucumis sativus (cucumber)
KEGG pathway csv00440
Organism: Cucumis sativus (cucumber) (Eukaryotes > Plants > Eudicots > Cucumber family)
Projected from a reference pathway through KEGG orthologs, so not all of it need apply to this organism.
Class: Metabolism > Metabolism of other amino acids

Natural products containing carbon-phosphorous bonds, so-called C-P compounds, are derivatives of phosphonate and phosphinate with substitution of alkyl group for hydrogen of phosphorus-hydrogen bonds. C-P compounds have been found in many organisms, but only protists and bacteria, mostly Actinobacteria, have biosynthetic capacity. A common reaction in the biosynthetic pathway is C-P bond forming reaction from phosphoenolpyruvate (PEP) to phosphonopyruvate (PnPy) catalyzed by PEP phosphomutase. 2-Aminoethylphosphonate (AEP) is the most abundant C-P compound in the natural world. AEP derivatives include phosphonoprotein, phosphonoglycan, and phosphonolipid. Other known C-P compounds are bioactive substances used in medicine (antibiotics) and agriculture (herbicide) such as fosfomycin, FR-33289, rhizocticin, and bialaphos.

Reactions
- 2-Aminoethylphosphonate => CMP-2-aminoethylphosphonate. CTP + 2-Aminoethylphosphonate <=> Diphosphate + CMP-2-aminoethylphosphonate (R04247, EC 2.7.7.14). Catalysed by ethanolamine-phosphate cytidylyltransferase: 101205296, 101219788.
- CMP-2-aminoethylphosphonate => Diacylglyceryl-2-aminoethylphosphonate. CMP-2-aminoethylphosphonate + 1,2-Diacyl-sn-glycerol <=> CMP + Diacylglyceryl-2-aminoethylphosphonate (R04920, EC 2.7.8.1). Catalysed by ethanolaminephosphotransferase: 101205809, 101207886, 101220610.
- N-Trimethyl-2-aminoethylphosphonate => CMP-N-trimethyl-2-aminoethylphosphonate. CTP + N-Trimethyl-2-aminoethylphosphonate <=> Diphosphate + CMP-N-trimethyl-2-aminoethylphosphonate (R02590, EC 2.7.7.15). Catalysed by choline-phosphate cytidylyltransferase: 101220769.
